L-isoleucine biosynthesis in Paenibacillus algorifonticola

Class: Amino-acid biosynthesis. Proteins placed by automatic annotation (unreviewed entries).

Sub-pathway: 2-oxobutanoate from L-threonine
Step 1 of 1: threonine ammonia-lyase (EC 4.3.1.19). Genes: ilvA (SAMN04487969_12160, A0A1I2HBH0)
  L-threonine = 2-oxobutanoate + NH4(+) [RHEA:22108]

Sub-pathway: 2-oxobutanoate from pyruvate
Step 1 of 3: (R)-citramalate synthase (EC 2.3.3.21). Genes: SAMN04487969_102180 (A0A1I1ZZ04)
  pyruvate + acetyl-CoA + H2O = (3R)-citramalate + CoA + H(+) [RHEA:19045]

Sub-pathway: L-isoleucine from 2-oxobutanoate
Step 1 of 4: acetolactate synthase (EC 2.2.1.6). Genes: SAMN04487969_101598 (A0A1I1YK43), SAMN04487969_11418 (A0A1I2FYN8), SAMN04487969_11417 (A0A1I2G0M8)
  2 pyruvate + H(+) = (2S)-2-acetolactate + CO2 [RHEA:25249]
Step 2 of 4: ketol-acid reductoisomerase (NADP(+)) (EC 1.1.1.86); ketol-acid reductoisomerase [NAD(P)(+)] (EC 1.1.1.383). Genes: ilvC (SAMN04487969_11419, A0A1I2G1J3)
  (2R)-2,3-dihydroxy-3-methylbutanoate + NADP(+) = (2S)-2-acetolactate + NADPH + H(+) [RHEA:22068]
  (2R,3R)-2,3-dihydroxy-3-methylpentanoate + NADP(+) = (S)-2-ethyl-2-hydroxy-3-oxobutanoate + NADPH + H(+) [RHEA:13493]
Step 3 of 4: dihydroxy-acid dehydratase (EC 4.2.1.9). Genes: ilvD (SAMN04487969_13445, A0A1I2II06)
  (2R)-2,3-dihydroxy-3-methylbutanoate = 3-methyl-2-oxobutanoate + H2O [RHEA:24809]
  (2R,3R)-2,3-dihydroxy-3-methylpentanoate = (S)-3-methyl-2-oxopentanoate + H2O [RHEA:27694]
Step 3 of 4: dihydroxy-acid dehydratase (EC 4.2.1.9). Genes: ilvD (SAMN04487969_13732, A0A1I2ILM3)
  (2R,3R)-2,3-dihydroxy-3-methylpentanoate = (S)-3-methyl-2-oxopentanoate + H2O [RHEA:27694]
  (2R)-2,3-dihydroxy-3-methylbutanoate = 3-methyl-2-oxobutanoate + H2O [RHEA:24809]
Step 4 of 4: branched-chain-amino-acid transaminase (EC 2.6.1.42). Genes: SAMN04487969_104285 (A0A1I2C5V3)
  L-leucine + 2-oxoglutarate = 4-methyl-2-oxopentanoate + L-glutamate [RHEA:18321]
  L-valine + 2-oxoglutarate = 3-methyl-2-oxobutanoate + L-glutamate [RHEA:24813]
  L-isoleucine + 2-oxoglutarate = (S)-3-methyl-2-oxopentanoate + L-glutamate [RHEA:24801]
